Folate transport and metabolism - Rhizobium brockwellii
KEGG pathway rbw04981
Organism: Rhizobium brockwellii (Prokaryotes > Bacteria > Alphaproteobacteria > Rhizobium)
Projected from a reference pathway through KEGG orthologs, so not all of it need apply to this organism.
Class: Organismal Systems > Digestive system

## Genes
  RLCC275e_17950: 5-formyltetrahydrofolate cyclo-ligase [K01934; EC 6.3.3.2]
  RLCC275e_14145: dihydrofolate reductase [K00287; EC 1.5.1.3]
  RLCC275e_06380: serine hydroxymethyltransferase [K00600; EC 2.1.2.1]
  RLCC275e_14150: thymidylate synthase [K00560; EC 2.1.1.45]
  metH (RLCC275e_14735): methionine synthase [K00548; EC 2.1.1.13]
